Molybdopterin biosynthesis in Streptomyces xanthii

Class: Cofactor biosynthesis. Proteins placed by automatic annotation (unreviewed entries).

Member: molybdopterin molybdotransferase (EC 2.10.1.1). Genes: IAG42_20410 (A0A7H1BAG0), IAG42_18105 (A0A7H1BJ94)
  adenylyl-molybdopterin + molybdate = Mo-molybdopterin + AMP + H(+) [RHEA:35047]
Member: GTP 3',8-cyclase (EC 4.1.99.22). Genes: moaA (IAG42_27730, A0A7H1BE50)
  GTP + AH2 + S-adenosyl-L-methionine = (8S)-3',8-cyclo-7,8-dihydroguanosine 5'-triphosphate + 5'-deoxyadenosine + L-methionine + A + H(+) [RHEA:49576]
Member: cyclic pyranopterin monophosphate synthase (EC 4.6.1.17). Genes: moaC (IAG42_20415, A0A7H1BAG1)
  (8S)-3',8-cyclo-7,8-dihydroguanosine 5'-triphosphate = cyclic pyranopterin phosphate + diphosphate [RHEA:49580]
Other members. Genes: IAG42_20420 (A0A7H1BAG2)
